Aromatic amino acid biosynthesis in Oxynema aestuarii AP17

Genome GCF_012295525.1 (Cyanobacteriota); 17 of 23 orthologous groups present.

- AroGA, 3-deoxy-D-arabino-heptulosonate 7-phosphate (DAHP) synthase (COG2876; EC 2.5.1.54): HCG48_RS05570 (WP_168568261.1, 353 aa), HCG48_RS06775 (WP_168568472.1, 283 aa)
  D-erythrose 4-phosphate + phosphoenolpyruvate + H2O = 7-phospho-2-dehydro-3-deoxy-D-arabino-heptonate + phosphate
- AroB, 3-dehydroquinate synthetase (COG0337; EC 4.2.3.4): HCG48_RS00015 (WP_168567330.1, 364 aa)
  7-phospho-2-dehydro-3-deoxy-D-arabino-heptonate = 3-dehydroquinate + phosphate
- AroQ, 3-dehydroquinate dehydratase (COG0757; EC 4.2.1.10): HCG48_RS21015 (WP_168570916.1, 147 aa)
  3-dehydroquinate = 3-dehydroshikimate + H2O
- AroE, Shikimate 5-dehydrogenase (COG0169; EC 1.1.1.25): HCG48_RS01545 (WP_168567586.1, 296 aa)
  shikimate + NADP(+) = 3-dehydroshikimate + NADPH + H(+)
- AroK, Shikimate kinase (COG0703; EC 2.7.1.71): HCG48_RS10765 (WP_168571843.1, 169 aa)
  shikimate + ATP = 3-phosphoshikimate + ADP + H(+)
- AroA, 5-enolpyruvylshikimate-3-phosphate synthase (COG0128; EC 2.5.1.19): HCG48_RS07200 (WP_168568544.1, 450 aa)
  3-phosphoshikimate + phosphoenolpyruvate = 5-O-(1-carboxyvinyl)-3-phosphoshikimate + phosphate
- AroC, Chorismate synthase (COG0082; EC 4.2.3.5): HCG48_RS15180 (WP_168569916.1, 368 aa)
  5-O-(1-carboxyvinyl)-3-phosphoshikimate = chorismate + phosphate
- AroH, Chorismate mutase AroH (COG4401; EC 5.4.99.5): HCG48_RS01495 (WP_200666355.1, 128 aa)
  chorismate = prephenate
- PheA2, Prephenate dehydratase (COG0077; EC 4.2.1.51): HCG48_RS19915 (WP_168570726.1, 279 aa)
  prephenate + H(+) = 3-phenylpyruvate + CO2 + H2O
- TyrA, Prephenate dehydrogenase (COG0287; EC 1.3.1.12): HCG48_RS09750 (WP_168568986.1, 295 aa)
  prephenate + NAD(+) = 3-(4-hydroxyphenyl)pyruvate + CO2 + NADH
- TrpE, Anthranilate/para-aminobenzoate synthases component I (COG0147): HCG48_RS02890 (WP_168567814.1, 471 aa), HCG48_RS24540 (WP_168571525.1, 510 aa)
- PabA, Anthranilate/para-aminobenzoate synthase component II (glutamine amidotransferase) (COG0512): HCG48_RS08580 (WP_168568783.1, 202 aa)
- TrpD, Anthranilate phosphoribosyltransferase glycosyltransferase domain (COG0547; EC 2.4.2.18): HCG48_RS12305 (WP_210437225.1, 351 aa), HCG48_RS23700 (WP_168571377.1, 351 aa)
  N-(5-phospho-beta-D-ribosyl)anthranilate + diphosphate = 5-phospho-alpha-D-ribose 1-diphosphate + anthranilate
- TrpF, Phosphoribosylanthranilate isomerase (COG0135; EC 5.3.1.24): HCG48_RS15905 (WP_168571917.1, 216 aa)
  N-(5-phospho-beta-D-ribosyl)anthranilate = 1-(2-carboxyphenylamino)-1-deoxy-D-ribulose 5-phosphate
- TrpC, Indole-3-glycerol phosphate synthase (COG0134; EC 4.1.1.48): HCG48_RS15040 (WP_168569888.1, 294 aa)
  1-(2-carboxyphenylamino)-1-deoxy-D-ribulose 5-phosphate + H(+) = (1S,2R)-1-C-(indol-3-yl)glycerol 3-phosphate + CO2 + H2O
- TrpA, Tryptophan synthase alpha chain (COG0159; EC 4.2.1.20): HCG48_RS17675 (WP_168570324.1, 264 aa)
  (1S,2R)-1-C-(indol-3-yl)glycerol 3-phosphate + L-serine = D-glyceraldehyde 3-phosphate + L-tryptophan + H2O
- TrpB, Tryptophan synthase beta chain (COG0133; EC 4.2.1.20): HCG48_RS04705 (WP_168568121.1, 417 aa)
  (1S,2R)-1-C-(indol-3-yl)glycerol 3-phosphate + L-serine = D-glyceraldehyde 3-phosphate + L-tryptophan + H2O
Not found in this genome: AroG1 (COG0722), AroG2 (COG3200), AroD (COG0710), AroK2 (COG1685), PheA (COG1605), TrpB2 (COG1350)
